MapMan bin: Phytohormone action > cytokinin > biosynthesis > cytokinin phosphoribohydrolase (LOG)
Species: Oryza sativa Japonica Group
Database: MapMan bin assignment (MapMan store resource 541)
Identifier: 11.4.1.3
Parent bin: Phytohormone action > cytokinin > biosynthesis

Genes assigned to this bin (11):
- LOC107275650 (probable cytokinin riboside 5'-monophosphate phosphoribohydrolase LOGL2)
- LOC4324445 (cytokinin riboside 5'-monophosphate phosphoribohydrolase LOG-like)
- LOC4327684 (probable cytokinin riboside 5'-monophosphate phosphoribohydrolase LOGL1)
- LOC4331344 (probable cytokinin riboside 5'-monophosphate phosphoribohydrolase LOGL3)
- LOC4333807 (probable cytokinin riboside 5'-monophosphate phosphoribohydrolase LOG4)
- LOC4334848 (probable cytokinin riboside 5'-monophosphate phosphoribohydrolase LOGL5)
- LOC4336417 (probable cytokinin riboside 5'-monophosphate phosphoribohydrolase LOGL6)
- LOC4339472 (probable cytokinin riboside 5'-monophosphate phosphoribohydrolase LOGL7)
- LOC4339790 (probable cytokinin riboside 5'-monophosphate phosphoribohydrolase LOGL8)
- LOC4347769 (probable cytokinin riboside 5'-monophosphate phosphoribohydrolase LOGL9)
- LOC4348914 (probable cytokinin riboside 5'-monophosphate phosphoribohydrolase LOGL10)
